Regulon: 676754682 targets
Species: Sisymbrium irio
Database: PlantRegMap
Method: promoter scan with the factor's binding motif, no further support

Genes with the motif in their promoter (1024):
676695166, 676695374, 676695402, 676695578, 676696204, 676696520, 676696642, 676696746, 676696792, 676696794, 676696816, 676696854, 676696978, 676697016, 676697040, 676697068, 676697120, 676697210, 676697282, 676697474, 676697478, 676697548, 676697830, 676697878, 676697912,
676698116, 676698334, 676698628, 676698692, 676698718, 676698790, 676698960, 676698964, 676698974, 676698996, 676699010, 676699088, 676699138, 676699172, 676699224, 676699484, 676699586, 676699882, 676699956, 676700102, 676700134, 676700186, 676700244, 676700290, 676700320,
676700708, 676700912, 676700938, 676701236, 676701254, 676701480, 676701656, 676701684, 676701688, 676701756, 676701784, 676701870, 676701920, 676702146, 676702320, 676702438, 676702440, 676702502, 676702668, 676702902, 676702962, 676702992, 676703070, 676703374, 676703416,
676703580, 676703600, 676703628, 676703760, 676703768, 676703808, 676703910, 676704016, 676704124, 676704284, 676704472, 676704500, 676704602, 676704678, 676704804, 676704824, 676704860, 676705014, 676705070, 676705106, 676705112, 676705154, 676705232, 676705242, 676705402,
676705422, 676705460, 676705472, 676705500, 676705522, 676705530, 676705548, 676705580, 676705598, 676705680, 676705748, 676705786, 676705964, 676706056, 676706092, 676706226, 676706244, 676706274, 676706368, 676706370, 676706612, 676706634, 676706668, 676706864, 676707038,
676707076, 676707262, 676707278, 676707292, 676707426, 676707492, 676707498, 676707502, 676707536, 676707562, 676707580, 676707632, 676707676, 676707710, 676707738, 676707766, 676707790, 676707884, 676707890, 676708008, 676708134, 676708172, 676708646, 676708836, 676709010,
676709076, 676709370, 676709478, 676709492, 676709520, 676709594, 676709718, 676709900, 676710038, 676710046, 676710080, 676710214, 676710420, 676710806, 676710824, 676710932, 676711162, 676711506, 676711566, 676711590, 676711664, 676711690, 676711794, 676711804, 676711854,
676711866, 676711896, 676711908, 676712020, 676712142, 676712170, 676712176, 676712254, 676712458, 676712758, 676712796, 676712820, 676713020, 676713042, 676713448, 676713546, 676713550, 676713616, 676713638, 676713856, 676713922, 676714492, 676714684, 676714926, 676715368,
676715436, 676715574, 676715604, 676715610, 676715736, 676716064, 676716208, 676716418, 676716526, 676716540, 676716634, 676716820, 676716866, 676717132, 676717136, 676717180, 676717216, 676717234, 676717310, 676717324, 676717502, 676717602, 676717612, 676717816, 676717820,
676717834, 676717930, 676717938, 676717950, 676718068, 676718238, 676718242, 676718244, 676718304, 676718358, 676718368, 676718450, 676718662, 676718770, 676718908, 676719306, 676719456, 676719476, 676719706, 676719968, 676720152, 676720220, 676720254, 676720282, 676720312,
676720382, 676720460, 676720468, 676720614, 676720732, 676720776, 676721108, 676721280, 676721282, 676721316, 676721562, 676721666, 676721734, 676721736, 676721800, 676721802, 676721846, 676721974, 676722012, 676722024, 676722026, 676722246, 676722272, 676722364, 676722494,
676722576, 676722690, 676722718, 676722780, 676722884, 676722894, 676723624, 676723716, 676723732, 676723762, 676723790, 676723818, 676723884, 676723920, 676723922, 676723970, 676724164, 676724176, 676724184, 676724232, 676724252, 676724314, 676724422, 676724424, 676724772,
676724830, 676724970, 676724972, 676725060, 676725090, 676725158, 676725164, 676725228, 676725296, 676725490, 676725494, 676725740, 676725746, 676725804, 676725946, 676725966, 676726090, 676726104, 676726108, 676726376, 676726402, 676726766, 676726902, 676726906, 676726966,
676726970, 676726990, 676726992, 676727048, 676727152, 676727212, 676727476, 676727686, 676727828, 676728148, 676728176, 676728182, 676728194, 676728340, 676728342, 676728396, 676728504, 676728710, 676728964, 676729128, 676729130, 676729176, 676729178, 676729334, 676729562,
676729586, 676729716, 676729896, 676729980, 676730012, 676730118, 676730216, 676730242, 676730254, 676730276, 676730426, 676730516, 676730518, 676730774, 676730850, 676730872, 676730882, 676730900, 676731016, 676731162, 676731220, 676731354, 676731402, 676731428, 676731612,
676731650, 676731772, 676732000, 676732050, 676732098, 676732128, 676732180, 676732186, 676732200, 676732268, 676732330, 676732340, 676732386, 676732446, 676732450, 676732490, 676732506, 676732626, 676732810, 676732832, 676732906, 676732928, 676732976, 676733026, 676733066,
676733170, 676733324, 676733460, 676733582, 676733630, 676733642, 676733728, 676733874, 676733896, 676733900, 676733940, 676734234, 676734490, 676734628, 676734732, 676734860, 676734898, 676734950, 676734998, 676735256, 676735290, 676735346, 676735598, 676735684, 676735686,
676735716, 676735802, 676735834, 676735872, 676735972, 676736044, 676736122, 676736228, 676736610, 676736670, 676736874, 676737054, 676737088, 676737164, 676737822, 676737842, 676737976, 676738020, 676738284, 676738340, 676738920, 676739146, 676739350, 676739458, 676739614,
676739670, 676739764, 676739776, 676739846, 676740024, 676740066, 676740250, 676740666, 676740726, 676740728, 676740764, 676740784, 676740850, 676740874, 676741012, 676741018, 676741034, 676741134, 676741168, 676741300, 676741338, 676741366, 676741424, 676741440, 676741522,
676741560, 676741652, 676741740, 676741768, 676741778, 676741900, 676741928, 676742000, 676742048, 676742066, 676742074, 676742244, 676742260, 676742364, 676742390, 676742464, 676742510, 676742728, 676742750, 676742816, 676742978, 676743108, 676743236, 676743256, 676743258,
676743292, 676743454, 676743462, 676743492, 676743528, 676743634, 676743766, 676743814, 676744066, 676744434, 676744576, 676744608, 676744636, 676744754, 676744920, 676745016, 676745032, 676745068, 676745112, 676745208, 676745224, 676745242, 676745490, 676745708, 676745846,
676745860, 676745920, 676745964, 676746020, 676746062, 676746334, 676746362, 676746754, 676746882, 676746988, 676747262, 676747286, 676747304, 676747728, 676747796, 676747808, 676747810, 676747898, 676747988, 676748120, 676748160, 676748500, 676748568, 676748666, 676748914,
676749052, 676749142, 676749374, 676749636, 676749640, 676749710, 676749902, 676749948, 676750082, 676750398, 676750402, 676750562, 676750682, 676750834, 676750900, 676751026, 676751052, 676751120, 676751180, 676751232, 676751370, 676751558, 676751562, 676751624, 676751712,
676751942, 676752108, 676752120, 676752594, 676752764, 676752844, 676752970, 676753072, 676753124, 676753246, 676753544, 676753626, 676753670, 676753754, 676754022, 676754042, 676754142, 676754224, 676754450, 676754462, 676754494, 676754586, 676754588, 676754598, 676754912,
676754928, 676755000, 676755054, 676755084, 676755182, 676755252, 676755320, 676755630, 676755828, 676755844, 676755846, 676755866, 676755896, 676756014, 676756108, 676756192, 676756224, 676756318, 676756600, 676756602, 676756626, 676756630, 676756640, 676756886, 676756928,
676756930, 676757142, 676757496, 676757502, 676757680, 676757774, 676757898, 676758040, 676758366, 676758576, 676758608, 676758630, 676758740, 676758916, 676759166, 676759252, 676759658, 676759682, 676759908, 676759940, 676759982, 676760056, 676760098, 676760294, 676760422,
676760444, 676760588, 676760608, 676760712, 676760768, 676760790, 676760960, 676760984, 676761066, 676761094, 676761102, 676761104, 676761124, 676761126, 676761196, 676761340, 676761460, 676761508, 676761650, 676761690, 676761732, 676761844, 676761846, 676761884, 676761934,
676762160, 676762220, 676762250, 676762334, 676762606, 676762730, 676762836, 676762938, 676763072, 676763074, 676763184, 676763448, 676763502, 676763572, 676763776, 676763796, 676763952, 676764042, 676764148, 676764672, 676764830, 676764952, 676765072, 676765096, 676765356,
676765366, 676765510, 676765588, 676765610, 676765660, 676765720, 676765748, 676765858, 676766066, 676766282, 676766316, 676766428, 676766430, 676766496, 676766522, 676766526, 676766568, 676766668, 676766700, 676766734, 676766824, 676766906, 676766914, 676766952, 676766960,
676766962, 676766966, 676767014, 676767030, 676767050, 676767070, 676767116, 676767394, 676767488, 676767498, 676767500, 676767616, 676767632, 676767758, 676767806, 676767878, 676767892, 676768154, 676768218, 676768322, 676768332, 676768366, 676768408, 676768434, 676768480,
676768582, 676768586, 676768674, 676768678, 676768912, 676769012, 676769122, 676769142, 676769144, 676769288, 676769308, 676769492, 676769574, 676769600, 676769682, 676769710, 676769732, 676769742, 676769970, 676770032, 676770052, 676770236, 676770538, 676770592, 676770624,
676770690, 676771034, 676771140, 676771410, 676771458, 676771642, 676771738, 676771744, 676771806, 676771910, 676771960, 676771998, 676772042, 676772066, 676772182, 676772184, 676772196, 676772316, 676772496, 676772830, 676772884, 676772942, 676773084, 676773136, 676773294,
676773364, 676773680, 676773712, 676773714, 676773780, 676773854, 676774022, 676774052, 676774184, 676774208, 676774326, 676774396, 676774478, 676774548, 676774672, 676774698, 676774772, 676775172, 676775204, 676775430, 676775504, 676775564, 676775656, 676775752, 676775820,
676775908, 676775938, 676775966, 676776204, 676776212, 676776498, 676776528, 676776610, 676776674, 676776684, 676776800, 676777052, 676777118, 676777120, 676777158, 676777212, 676777216, 676777224, 676777370, 676777412, 676777456, 676777458, 676777528, 676777670, 676777684,
676777698, 676777766, 676777768, 676777812, 676778108, 676778202, 676778306, 676778312, 676778830, 676778912, 676778916, 676779018, 676779130, 676779150, 676779194, 676779216, 676779518, 676779562, 676779590, 676779680, 676779810, 676780058, 676780312, 676780386, 676780454,
676780456, 676780676, 676780920, 676780958, 676781020, 676781212, 676781282, 676781502, 676781510, 676781598, 676781748, 676781890, 676781972, 676782186, 676782440, 676782456, 676782460, 676782470, 676782566, 676782646, 676782696, 676782700, 676782756, 676782826, 676782858,
676782954, 676783028, 676783104, 676783190, 676783358, 676783502, 676783576, 676783578, 676783598, 676783654, 676783662, 676783742, 676783924, 676784036, 676784236, 676784444, 676784482, 676784484, 676784766, 676784804, 676784890, 676784920, 676784924, 676784934, 676784990,
676785260, 676785308, 676785496, 676785562, 676785670, 676785826, 676785928, 676786332, 676786370, 676786500, 676786642, 676786760, 676786842, 676786906, 676786964, 676787114, 676787166, 676787302, 676787424, 676787454, 676787554, 676787558, 676787636, 676787810, 676787838,
676787998, 676788452, 676788506, 676788750, 676788776, 676788786, 676788806, 676788888, 676789230, 676789258, 676789304, 676789458, 676789764, 676789766, 676789922, 676789954, 676790014, 676790108, 676790110, 676790314, 676790492, 676790562, 676790570, 676790946, 676790968,
676790980, 676791482, 676791582, 676791620, 676791626, 676791718, 676791832, 676791936, 676792048, 676792430, 676792458, 676792460, 676792494, 676792532, 676792534, 676792694, 676792704, 676792708, 676792822, 676792836, 676792852, 676792976, 676792990, 676793104, 676793132,
676793246, 676793332, 676793336, 676793424, 676793578, 676793734, 676793824, 676793826, 676793916, 676794012, 676794082, 676794084, 676794278, 676794370, 676794468, 676794470, 676794658, 676794754, 676794786, 676794816, 676794826, 676794958, 676794976, 676795000
